Amino acids and related molecules in Desulfocarbo indianensis SCBM
Subsystem of EMBL GEMs Desulfocarbo indianensis SCBM, a genome-scale metabolic model of Desulfocarbo indianensis SCBM. It holds 10 reactions and 7 genes.
The model file names no subsystems; reactions are grouped by the subsystem or pathway that their identifiers have in BiGG, VMH, KEGG or MetaCyc, so a group may be only a fragment of its pathway.

1. 3 hydroxyisobutyrate dehydrogenase (HIBD)
   NAD+ + 3-Hydroxy-2-methylpropanoate => H+ + NADH + 2R 2 Methyl 3 oxopropanoate  (cytosol)

2. Imidazole glycerol 3 phosphate synthase (IG3PS_1), EC 2.4.2.-, 4.1.3.-, 4.3.2.
   L-Glutamine + 5-[(5-phospho-1-deoxyribulos-1-ylamino)methylideneamino]-1-(5-phosphoribosyl)imidazole-4-carboxamide => 5-Amino-1-(5-Phospho-D-ribosyl)imidazole-4-carboxamide + D-erythro-1-(Imidazol-4-yl)glycerol 3-phosphate + L-Glutamate + 2 H+  (cytosol)
   Genes: WP_049675137.1

3. Imidazoleglycerol phosphate dehydratase (IGPDH_1), EC 4.2.1.19
   D-erythro-1-(Imidazol-4-yl)glycerol 3-phosphate + H+ => H2O + 3-(Imidazol-4-yl)-2-oxopropyl phosphate  (cytosol)
   Genes: WP_049676919.1

4. Histidinol phosphate transaminase (HSTPTr), EC 2.6.1.9
   L-Glutamate + 3-(Imidazol-4-yl)-2-oxopropyl phosphate => 2-Oxoglutarate + H+ + L-Histidinol phosphate  (cytosol)
   Genes: WP_049676052.1

5. Methylmalonate semialdehyde dehydrogenase  acylating (MMSDHir)
   CoA + NAD+ + S Methylmalonate semialdehyde => CO2 + NADH + Propanoyl-CoA  (cytosol)
   Genes: WP_082205370.1

6. 2 keto 4 methylthiobutyrate transamination (UNK5)
   L-Aspartate + 2-keto-4-methylthiobutyrate => L-Methionine + Oxaloacetate  (cytosol)
   Genes: WP_049675111.1

7. L methionine R oxide  H2O2 (METSR_R2)
   Hydrogen peroxide + L-Methionine => H2O + L methionine R oxide  (cytosol)
   Genes: WP_082205620.1

8. L methionine R oxide reductase  trdrd (METSR_R1)
   Reduced thioredoxin + L methionine R oxide => H2O + L-Methionine + Oxidized thioredoxin  (cytosol)
   Genes: WP_082205620.1

9. L methionine S oxide reductase  H2O2 (METSR_S2)
   Hydrogen peroxide + L-Methionine => H2O + L Methionine S oxide  (cytosol)
   Genes: WP_082205615.1

10. L methionine S oxide reductase  trdrd (METSR_S1), EC 1.8.4.13, 1.8.4.14
   Reduced thioredoxin + L Methionine S oxide => H2O + L-Methionine + Oxidized thioredoxin  (cytosol)
   Genes: WP_082205615.1

Genes: WP_049676052.1, WP_049675137.1, WP_049676919.1, WP_082205620.1, WP_082205615.1, WP_082205370.1, WP_049675111.1